One carbon pool by folate in Methanobrevibacter gottschalkii
Subsystem of Methanobrevibacter gottschalkii (mohammadrezazargar/cowmunity1.0), a genome-scale metabolic model of Methanobrevibacter gottschalkii. It holds 3 reactions.
The model file names no subsystems; reactions are grouped by the subsystem or pathway that their identifiers have in BiGG, VMH, KEGG or MetaCyc, so a group may be only a fragment of its pathway.

- NADPH + CO2 + H+ + Tetrahydrofolate -> H2O + NADP + 10-Formyltetrahydrofolate in the cytosol_0. 10-formyltetrahydrofolate:NADP+ oxidoreductase (EC 1.5.1.6), encoded by unknown gene.
- NADPH + H+ + 5-10-Methylenetetrahydrofolate -> NADP + 5-Methyltetrahydrofolate in the cytosol_0. 5-methyltetrahydrofolate:NADP+ oxidoreductase (EC 1.5.1.20), encoded by unknown gene.
- NADPH + H+ + Folate -> NADP + Dihydrofolate in the cytosol_0. Dihydrofolate:NADP+ oxidoreductase (EC 1.5.1.3), encoded by unknown gene.